# Exopolysaccharide biosynthesis - Tolypothrix sp. PCC 7910
KEGG pathway toq00543
Organism: Tolypothrix sp. PCC 7910 (Prokaryotes > Bacteria > Cyanobacteriota > Tolypothrix)
Genes are placed on KEGG's reference pathway by orthology. The organism may not use every step.
Class: Metabolism > Glycan biosynthesis and metabolism

## Genes
HCG51_30680: glycosyltransferase family 4 protein [K03208]
wcaF (HCG51_15695): colanic acid biosynthesis acetyltransferase WcaF [K03818; EC 2.3.1.-]
wcaF (HCG51_29550): colanic acid biosynthesis acetyltransferase WcaF [K03818; EC 2.3.1.-]
wcaF (HCG51_29845): colanic acid biosynthesis acetyltransferase WcaF [K03818; EC 2.3.1.-]
HCG51_01050: colanic acid biosynthesis glycosyltransferase WcaL [K16703; EC 2.4.-.-]
HCG51_22745: undecaprenyl/decaprenyl-phosphate alpha-N-acetylglucosaminyl 1-phosphate transferase [K02851; EC 2.7.8.33, 2.7.8.35]
HCG51_31340: undecaprenyl/decaprenyl-phosphate alpha-N-acetylglucosaminyl 1-phosphate transferase [K02851; EC 2.7.8.33, 2.7.8.35]
cysE (HCG51_06015): serine O-acetyltransferase [K00640; EC 2.3.1.30]
cysE (HCG51_18365): serine O-acetyltransferase [K00640; EC 2.3.1.30]
cysE (HCG51_33325): serine O-acetyltransferase [K00640; EC 2.3.1.30]
HCG51_32365: glycosyltransferase [K16555; EC 2.4.-.-]
